N-acetylneuraminate degradation in Aquimarina algiphila

Class: Amino-sugar metabolism. Proteins placed by automatic annotation (unreviewed entries).

Sub-pathway: D-fructose 6-phosphate from N-acetylneuraminate
Step 5 of 5: glucosamine-6-phosphate deaminase (EC 3.5.99.6). Genes: nagB (FOF46_04560, A0A554VPZ7)
  alpha-D-glucosamine 6-phosphate + H2O = beta-D-fructose 6-phosphate + NH4(+) [RHEA:12172]
